Phosphonate and phosphinate metabolism - Poeciliopsis prolifica (blackstripe livebearer)
KEGG pathway pprl00440
Organism: Poeciliopsis prolifica (blackstripe livebearer) (Eukaryotes > Animals > Fishes > other Teleostei)
Projected from a reference pathway through KEGG orthologs, so not all of it need apply to this organism.
Class: Metabolism > Metabolism of other amino acids

## Reactions
- 2-Aminoethylphosphonate => CMP-2-aminoethylphosphonate. CTP + 2-Aminoethylphosphonate <=> Diphosphate + CMP-2-aminoethylphosphonate (R04247, EC 2.7.7.14). Catalysed by ethanolamine-phosphate cytidylyltransferase: 129363781, pcyt2 (129366810).
- CMP-2-aminoethylphosphonate => Diacylglyceryl-2-aminoethylphosphonate. CMP-2-aminoethylphosphonate + 1,2-Diacyl-sn-glycerol <=> CMP + Diacylglyceryl-2-aminoethylphosphonate (R04920, EC 2.7.8.1). Catalysed by ethanolaminephosphotransferase: selenoi (129368972); choline/ethanolamine phosphotransferase: cept1b (129372821).
- N-Trimethyl-2-aminoethylphosphonate => CMP-N-trimethyl-2-aminoethylphosphonate. CTP + N-Trimethyl-2-aminoethylphosphonate <=> Diphosphate + CMP-N-trimethyl-2-aminoethylphosphonate (R02590, EC 2.7.7.15). Catalysed by choline-phosphate cytidylyltransferase: pcyt1aa (129361784), pcyt1ba (129364757), pcyt1bb (129368853).
- CMP-N-trimethyl-2-aminoethylphosphonate => Diacylglyceryl-N-trimethyl-2-aminoethylphosphonate. CMP-N-trimethyl-2-aminoethylphosphonate + 1,2-Diacyl-sn-glycerol <=> CMP + Diacylglyceryl-N-trimethyl-2-aminoethylphosphonate (R04922, EC 2.7.8.2). Catalysed by diacylglycerol cholinephosphotransferase: chpt1 (129375516); choline/ethanolamine phosphotransferase: cept1b.
